MapMan bin: Multi-process regulation > phosphatidylinositol and inositol phosphate system > biosynthesis > phosphatidylinositol kinase activities
Species: Micromonas commoda
Database: MapMan bin assignment (PLAZA 5.0)
Identifier: 27.5.1.4
Parent bin: Multi-process regulation > phosphatidylinositol and inositol phosphate system > biosynthesis
Child terms with annotated genes: Multi-process regulation > phosphatidylinositol and inositol phosphate system > biosynthesis > phosphatidylinositol kinase activities > phosphatidylinositol 3-kinase (VPS34) (1); Multi-process regulation > phosphatidylinositol and inositol phosphate system > biosynthesis > phosphatidylinositol kinase activities > phosphatidylinositol 4-kinase activities (2); Multi-process regulation > phosphatidylinositol and inositol phosphate system > biosynthesis > phosphatidylinositol kinase activities > phosphatidylinositol 4-phosphate 5-kinase (PIP5K) (1); Multi-process regulation > phosphatidylinositol and inositol phosphate system > biosynthesis > phosphatidylinositol kinase activities > phosphatidylinositol 3-phosphate 5-kinase (FAB1) (1); Multi-process regulation > phosphatidylinositol and inositol phosphate system > biosynthesis > phosphatidylinositol kinase activities > phosphatidylinositol 3,5-bisphosphate biosynthesis scaffold protein (VAC14) (1)

Multi-process regulation > phosphatidylinositol and inositol phosphate system > biosynthesis > phosphatidylinositol kinase activities > phosphatidylinositol 3-kinase (VPS34) (1):
- MCO10G171

Multi-process regulation > phosphatidylinositol and inositol phosphate system > biosynthesis > phosphatidylinositol kinase activities > phosphatidylinositol 4-kinase activities (2):
MCO08G061 MCO11G617

Multi-process regulation > phosphatidylinositol and inositol phosphate system > biosynthesis > phosphatidylinositol kinase activities > phosphatidylinositol 4-phosphate 5-kinase (PIP5K) (1):
MCO09G163

Multi-process regulation > phosphatidylinositol and inositol phosphate system > biosynthesis > phosphatidylinositol kinase activities > phosphatidylinositol 3-phosphate 5-kinase (FAB1) (1):
- MCO13G636

Multi-process regulation > phosphatidylinositol and inositol phosphate system > biosynthesis > phosphatidylinositol kinase activities > phosphatidylinositol 3,5-bisphosphate biosynthesis scaffold protein (VAC14) (1):
MCO03G394
